Pathway: Vancomycin resistance - Borrelia sp. HM
KEGG pathway boq01502
Organism: Borrelia sp. HM (Prokaryotes > Bacteria > Spirochaetota > Borrelia)
Derived from the reference map by orthology, which does not show that the pathway is active here.
Class: Human Diseases > Drug resistance: antimicrobial

Vancomycin (VCM) is a glycopeptide antibiotic agent that inhibits the synthesis of peptidolgycan in the production of bacterial cell walls. It is active in most Gram-positive bacteria and acts by binding to the D-Ala-D-Ala C-terminus of pentapeptide, thus blocking the addition of subunits to the peptidoglycan backbone. The resistance to VCM was first described among enterococci in the late 1980s in Europe. Subsequently, vancomycin-resistant enteococci (VRE) have been observed in many countries. The genes encoding resistance are carried on plasmids that can tranfer themselves from cell to cell and on tranponsons that can jump from plamids to the chromosome. Up to now, at least six resistance operon types are characterized, namely VanA, VanB, VanC, VanD, VanE and VanG. The VanA and VanB operons are detected on plasmids or in the chromosome, whereas the rest are found in the chromosome. In addition, Streptomyces, which is non-pathogenic, non-glycopeptide-producing actinomycete, also shows high-level resistance to VCM. In Streptomyces, novel genes (vanK and vanJ) are characterized with no counterparts found in the resistance clusters of pathogenic bacteria. The expression of vancomycin resistance pathway is induced by the VanS-VanR two component system, and D-Ala-D-Lac or D-Ala-D-Ser dipsipeptides are formed in place of D-Ala-D-Ala dipeptide. Thus, VCM cannot bind to pentadepsipeptide[D-Lac] or pentadepsipeptide[D-Ser]. The D-Ala-D-Lac variation shows high levels of resistance to VCM, especially in VanA type, wheras the D-Ala-D-Ser variation shows low levels of resistance. The modified pepidoglycan can interact with cross-linking enzymes (PBPs), thus cell wall is successfully formed.

[Genes]
- ddlA (BKFM_00197): D-alanine--D-alanine ligase A [K01921; EC 6.3.2.4]
- alr1 (BKFM_00159): Alanine racemase 1 [K01775; EC 5.1.1.1]
- murF (BKFM_00308): UDP-N-acetylmuramoyl-tripeptide--D-alanyl-D-alanine ligase [K01929; EC 6.3.2.10]
- mraY (BKFM_00307): Phospho-N-acetylmuramoyl-pentapeptide-transferase [K01000; EC 2.7.8.13]
- murG (BKFM_00769): UDP-N-acetylglucosamine--N-acetylmuramyl-(pentapeptide) pyrophosphoryl-undecaprenol N-acetylglucosamine transferase [K02563; EC 2.4.1.227]
- BKFM_00579: hypothetical protein [K07260; EC 3.4.17.14]
